L-proline biosynthesis in Peribacillus muralis

Class: Amino-acid biosynthesis. Proteins placed by automatic annotation (unreviewed entries).

Sub-pathway: L-glutamate 5-semialdehyde from L-glutamate
Step 1 of 2: glutamate 5-kinase (EC 2.7.2.11). Genes: proB (ABE28_013855, A0A1B3XQF0)
  L-glutamate + ATP = L-glutamyl 5-phosphate + ADP [RHEA:14877]
Step 2 of 2: glutamate-5-semialdehyde dehydrogenase (EC 1.2.1.41). Genes: proA (ABE28_013850, A0A1B3XQE4)
  L-glutamate 5-semialdehyde + phosphate + NADP(+) = L-glutamyl 5-phosphate + NADPH + H(+) [RHEA:19541]

Sub-pathway: L-glutamate 5-semialdehyde from L-ornithine
Step 1 of 1: ornithine aminotransferase (EC 2.6.1.13). Genes: rocD (ABE28_017985, A0A1B3XSR8)
  a 2-oxocarboxylate + L-ornithine = L-glutamate 5-semialdehyde + an L-alpha-amino acid [RHEA:13877]

Sub-pathway: L-proline from L-glutamate 5-semialdehyde
Step 1 of 1: pyrroline-5-carboxylate reductase (EC 1.5.1.2). Genes: proC (ABE28_004780, A0A1B3XKD3), proC (ABE28_014735, A0A1B3XQY1)
  L-proline + NAD(+) = (S)-1-pyrroline-5-carboxylate + NADH + 2 H(+) [RHEA:14105]
  L-proline + NADP(+) = (S)-1-pyrroline-5-carboxylate + NADPH + 2 H(+) [RHEA:14109]
